Organism: Desulfosporosinus orientis DSM 765, genome GCF_000235605.1 (Clostridia); 12 of 12 orthologous groups of one pathway present.

- ArgA, N-acetylglutamate synthase (COG1246; EC 2.3.1.1): DESOR_RS10950 (WP_014184663.1, 150 aa), DESOR_RS13255 (WP_014185097.1, 137 aa), DESOR_RS13650 (WP_014185172.1, 290 aa), DESOR_RS16700 (WP_014185762.1, 150 aa)
  L-glutamate + acetyl-CoA = N-acetyl-L-glutamate + CoA + H(+)
- ArgJ, Glutamate N-acetyltransferase (ornithine transacetylase) (COG1364; EC 2.3.1.1;EC 2.3.1.35): DESOR_RS01420 (WP_042331788.1, 416 aa)
  L-glutamate + acetyl-CoA = N-acetyl-L-glutamate + CoA + H(+); N(2)-acetyl-L-ornithine + L-glutamate = N-acetyl-L-glutamate + L-ornithine
- ArgB, N-acetylglutamate kinase (COG0548; EC 2.7.2.8): DESOR_RS01425 (WP_014182831.1, 300 aa)
  N-acetyl-L-glutamate + ATP = N-acetyl-L-glutamyl 5-phosphate + ADP
- ArgC, N-acetyl-gamma-glutamylphosphate reductase (COG0002; EC 1.2.1.38): DESOR_RS01415 (WP_014182829.1, 341 aa)
  N-acetyl-L-glutamate 5-semialdehyde + phosphate + NADP(+) = N-acetyl-L-glutamyl 5-phosphate + NADPH + H(+)
- ArgD, Acetylornithine aminotransferase (COG0160; EC 2.6.1.11): DESOR_RS14500 (WP_014185336.1, 442 aa)
  N(2)-acetyl-L-ornithine + 2-oxoglutarate = N-acetyl-L-glutamate 5-semialdehyde + L-glutamate
- ArgD, Acetylornithine aminotransferase (COG4992; EC 2.6.1.11;EC 2.6.1.17): DESOR_RS01430 (WP_014182832.1, 401 aa)
  N(2)-acetyl-L-ornithine + 2-oxoglutarate = N-acetyl-L-glutamate 5-semialdehyde + L-glutamate; N-succinyl-(2S,6S)-2,6-diaminopimelate + 2-oxoglutarate = (S)-2-succinylamino-6-oxoheptanedioate + L-glutamate
- ArgE, Acetylornithine deacetylase (COG0624; EC 3.5.1.16): DESOR_RS06720 (WP_014183852.1, 415 aa), DESOR_RS15660 (WP_014185553.1, 467 aa), DESOR_RS25975 (WP_014187577.1, 407 aa)
  N(2)-acetyl-L-ornithine + H2O = L-ornithine + acetate
- CarA, Carbamoylphosphate synthase small subunit (COG0505; EC 6.3.5.5): DESOR_RS01435 (WP_014182833.1, 366 aa), DESOR_RS22975 (WP_042332669.1, 366 aa)
  hydrogencarbonate + L-glutamine + 2 ATP + H2O = carbamoyl phosphate + L-glutamate + 2 ADP + phosphate + 2 H(+)
- CarB, Carbamoylphosphate synthase large subunit (COG0458; EC 6.3.5.5): DESOR_RS01440 (WP_014182834.1, 1064 aa), DESOR_RS07925 (WP_014184088.1, 395 aa), DESOR_RS14740 (WP_014185382.1, 402 aa), DESOR_RS22970 (WP_014186989.1, 1057 aa)
  hydrogencarbonate + L-glutamine + 2 ATP + H2O = carbamoyl phosphate + L-glutamate + 2 ADP + phosphate + 2 H(+)
- ArgF, Ornithine carbamoyltransferase (COG0078; EC 2.1.3.3): DESOR_RS01455 (WP_014182837.1, 314 aa), DESOR_RS06725 (WP_014183853.1, 334 aa)
  carbamoyl phosphate + L-ornithine = L-citrulline + phosphate + H(+)
- ArgG, Argininosuccinate synthase (COG0137; EC 6.3.4.5): DESOR_RS01460 (WP_014182838.1, 402 aa)
  L-citrulline + L-aspartate + ATP = 2-(N(omega)-L-arginino)succinate + AMP + diphosphate + H(+)
- ArgH, Argininosuccinate lyase (COG0165; EC 4.3.2.1): DESOR_RS01465 (WP_014182839.1, 460 aa)
  2-(N(omega)-L-arginino)succinate = fumarate + L-arginine

Pathway or system: Arginine biosynthesis.
